# Pyruvate metabolism - Campylobacter cuniculorum
KEGG pathway ccun00620
Organism: Campylobacter cuniculorum (Prokaryotes > Bacteria > Campylobacterota > Campylobacter)
Genes are placed on KEGG's reference pathway by orthology. The organism may not use every step.
Class: Metabolism > Carbohydrate metabolism

[Phosphate acetyltransferase-acetate kinase pathway, acetyl-CoA => acetate (module M00579, complete in this genome)]
(1) Acetyl-CoA <=> Acetyl phosphate. Acetyl-CoA + Orthophosphate <=> CoA + Acetyl phosphate (R00230, EC 2.3.1.8). Catalysed by phosphate acetyltransferase: pta (CCUN_0788).
(2) Acetyl phosphate <=> Acetate. ATP + Acetate <=> ADP + Acetyl phosphate (R00315, EC 2.7.2.1). Catalysed by acetate kinase: ackA (CCUN_0787).

[Further reactions]
* Pyruvate <=> Acetyl-CoA. 2 Reduced ferredoxin + Acetyl-CoA + CO2 + 2 H+ <=> 2 Oxidized ferredoxin + Pyruvate + CoA (R01196, EC 1.2.7.1, 1.2.7.11). Catalysed by 2-oxoglutarate/2-oxoacid ferredoxin oxidoreductase subunit alpha: oorA (CCUN_1047); 2-oxoglutarate/2-oxoacid ferredoxin oxidoreductase subunit beta: oorB (CCUN_1046); pyruvate-ferredoxin/flavodoxin oxidoreductase: por (CCUN_0067).
* Pyruvate <=> Acetyl-CoA. Pyruvate + CoA + Oxidized flavodoxin <=> Acetyl-CoA + CO2 + Reduced flavodoxin (R10866, EC 1.2.8.1). Catalysed by pyruvate-ferredoxin/flavodoxin oxidoreductase: por.
* (S)-Malate <=> Pyruvate + CO2. (S)-Malate + NADP+ <=> Pyruvate + CO2 + NADPH + H+ (R00216, EC 1.1.1.40). Catalysed by malate dehydrogenase (oxaloacetate-decarboxylating)(NADP+): mez (CCUN_0534).
* Oxaloacetate <=> (S)-Malate. (S)-Malate + NAD+ <=> Oxaloacetate + NADH + H+ (R00342, EC 1.1.1.37). Catalysed by malate dehydrogenase: mdh (CCUN_1051).
* Phosphoenolpyruvate => Pyruvate. ATP + Pyruvate <=> ADP + Phosphoenolpyruvate (R00200, EC 2.7.1.40). Catalysed by pyruvate kinase: pykF (CCUN_0168).
* Acetate <=> Acetyl adenylate. ATP + Acetate <=> Diphosphate + Acetyl adenylate (R00316, EC 6.2.1.1). Catalysed by acetyl-CoA synthetase: acs (CCUN_0055).
* Acetyl adenylate <=> Acetyl-CoA. Acetyl adenylate + CoA <=> AMP + Acetyl-CoA (R00236, EC 6.2.1.1). Catalysed by acetyl-CoA synthetase: acs.
* Pyruvate => Oxaloacetate. ATP + Pyruvate + HCO3- <=> ADP + Orthophosphate + Oxaloacetate (R00344, EC 6.4.1.1). Catalysed by pyruvate carboxylase subunit A: pycA (CCUN_1252); pyruvate carboxylase subunit B: pycB (CCUN_0911).
* Acetyl-CoA => Malonyl-CoA. ATP + Acetyl-CoA + HCO3- <=> ADP + Orthophosphate + Malonyl-CoA (R00742, EC 6.4.1.2). Catalysed by acetyl-CoA carboxylase, biotin carboxylase subunit: accC (CCUN_0537); acetyl-CoA carboxylase carboxyl transferase subunit alpha: accA (CCUN_1354); acetyl-CoA carboxylase carboxyl transferase subunit beta: accD (CCUN_1788); acetyl-CoA carboxylase biotin carboxyl carrier protein: accB (CCUN_0538).
* Acetyl-CoA => alpha-Isopropylmalate. alpha-Isopropylmalate + CoA <=> Acetyl-CoA + 3-Methyl-2-oxobutanoic acid + H2O (R01213, EC 2.3.3.13). Catalysed by 2-isopropylmalate synthase: CCUN_0375, leuA (CCUN_0626).
* (R)-Lactate => Pyruvate. (R)-Lactate + Acceptor <=> Pyruvate + Reduced acceptor (R00297, EC 1.1.99.6). Catalysed by D-lactate dehydrogenase: CCUN_0033.
* Oxaloacetate <=> Phosphoenolpyruvate. ATP + Oxaloacetate <=> ADP + Phosphoenolpyruvate + CO2 (R00341, EC 4.1.1.49). Catalysed by phosphoenolpyruvate carboxykinase (ATP): pckA (CCUN_0912).
* Phosphoenolpyruvate => Pyruvate. Nucleoside triphosphate + Pyruvate <=> NDP + Phosphoenolpyruvate (R02320, EC 2.7.1.40). Catalysed by pyruvate kinase: pykF.
* (S)-Malate <=> Fumarate. (S)-Malate <=> Fumarate + H2O (R01082, EC 4.2.1.2). Catalysed by fumarate hydratase subunit alpha: CCUN_0059; fumarate hydratase subunit beta: CCUN_0058.
* Fumarate => Succinate. Quinone + Succinate <=> Hydroquinone + Fumarate (R02164, EC 1.3.5.1). Catalysed by succinate dehydrogenase flavoprotein subunit: frdA (CCUN_0506); succinate dehydrogenase iron-sulfur subunit: frdB (CCUN_0507); succinate dehydrogenase subunit C: frdC (CCUN_0505).
* (S)-Malate <=> Oxaloacetate. (S)-Malate + FAD <=> Oxaloacetate + FADH2 (R01257, EC 1.1.5.4). Catalysed by malate dehydrogenase (quinone): mqo (CCUN_0167).
* Ethanol <=> Acetaldehyde. Ethanol + NADP+ <=> Acetaldehyde + NADPH + H+ (R00746, EC 1.1.1.2). Catalysed by alcohol dehydrogenase (NADP+): CCUN_1476, CCUN_1876.
* (R)-S-Lactoylglutathione => (R)-Lactate. (R)-S-Lactoylglutathione + H2O <=> Glutathione + (R)-Lactate (R01736, EC 3.1.2.6). Catalysed by hydroxyacylglutathione hydrolase: CCUN_0808.

[Compounds on the reference map, across all species]
Pyruvate; Acetyl-CoA; Acetate; Oxaloacetate; Succinate; Formate; Thiamin diphosphate; Phosphoenolpyruvate; Malonyl-CoA; Acetaldehyde; Fumarate; (S)-Malate; (S)-Lactate; Acetyl phosphate; (R)-Lactate; Acetoacetyl-CoA; (S)-Lactaldehyde; Ethanol; Methylglyoxal; (R)-Lactaldehyde; (R)-2-Hydroxybutane-1,2,4-tricarboxylate; (R)-2-Ethylmalate; alpha-Isopropylmalate; Acetylenedicarboxylate; (R)-S-Lactoylglutathione; 2-Hydroxyethylenedicarboxylate; 2-(alpha-Hydroxyethyl)thiamine diphosphate; Acetyl adenylate; 2-Propylmalate; Enzyme N6-(lipoyl)lysine; Enzyme N6-(dihydrolipoyl)lysine; [Dihydrolipoyllysine-residue acetyltransferase] S-acetyldihydrolipoyllysine

[Modules complete in this genome]
* Phosphate acetyltransferase-acetate kinase pathway, acetyl-CoA => acetate (M00579)
* Pyruvate oxidation, pyruvate => acetyl-CoA (M00307)

[Related pathways]
* Glycolysis / Gluconeogenesis; Citrate cycle (TCA cycle); Fatty acid biosynthesis; Alanine, aspartate and glutamate metabolism; Glycine, serine and threonine metabolism; Valine, leucine and isoleucine biosynthesis; Lysine biosynthesis; Glyoxylate and dicarboxylate metabolism; Propanoate metabolism; Butanoate metabolism; Nicotinate and nicotinamide metabolism
